Organism: Macrococcus brunensis. Proteins placed by automatic annotation (unreviewed entries).

Member: D-alanine--D-alanine ligase (EC 6.3.2.4). Genes: ddl (ERX27_07255, A0A4R6BD93)
  2 D-alanine + ATP = D-alanyl-D-alanine + ADP + phosphate + H(+) [RHEA:11224]
Member: UDP-N-acetylmuramate dehydrogenase (EC 1.3.1.98). Genes: murB (ERX27_00430, A0A4R6BGA4)
  UDP-N-acetyl-alpha-D-muramate + NADP(+) = UDP-N-acetyl-3-O-(1-carboxyvinyl)-alpha-D-glucosamine + NADPH + H(+) [RHEA:12248]
Member: glutamate racemase (EC 5.1.1.3). Genes: racE (ERX27_07690, A0A4R6BD22)
  L-glutamate = D-glutamate [RHEA:12813]
Member: UDP-N-acetylmuramoyl-L-alanine--D-glutamate ligase (EC 6.3.2.9). Genes: murD (ERX27_01395, A0A4R6BFY9)
  UDP-N-acetyl-alpha-D-muramoyl-L-alanine + D-glutamate + ATP = UDP-N-acetyl-alpha-D-muramoyl-L-alanyl-D-glutamate + ADP + phosphate + H(+) [RHEA:16429]
Member: UDP-N-acetylmuramoyl-L-alanyl-D-glutamate--L-lysine ligase (EC 6.3.2.7). Genes: murE (ERX27_10625, A0A4R6BAP1)
  UDP-N-acetyl-alpha-D-muramoyl-L-alanyl-D-glutamate + L-lysine + ATP = UDP-N-acetyl-alpha-D-muramoyl-L-alanyl-gamma-D-glutamyl-L-lysine + ADP + phosphate + H(+) [RHEA:17969]
Member: UDP-N-acetylglucosamine 1-carboxyvinyltransferase (EC 2.5.1.7). Genes: murA (ERX27_07150, A0A4R6BD48), murA (ERX27_07025, A0A4R6BD64)
  phosphoenolpyruvate + UDP-N-acetyl-alpha-D-glucosamine = UDP-N-acetyl-3-O-(1-carboxyvinyl)-alpha-D-glucosamine + phosphate [RHEA:18681]
Member: UDP-N-acetylmuramate--L-alanine ligase (EC 6.3.2.8). Genes: murC (ERX27_02200, A0A4R6BFM2)
  UDP-N-acetyl-alpha-D-muramate + L-alanine + ATP = UDP-N-acetyl-alpha-D-muramoyl-L-alanine + ADP + phosphate + H(+) [RHEA:23372]
Member: UDP-N-acetylmuramoyl-tripeptide--D-alanyl-D-alanine ligase (EC 6.3.2.10). Genes: murF (ERX27_07260, A0A4R6BDA4)
  D-alanyl-D-alanine + UDP-N-acetyl-alpha-D-muramoyl-L-alanyl-gamma-D-glutamyl-meso-2,6-diaminopimelate + ATP = UDP-N-acetyl-alpha-D-muramoyl-L-alanyl-gamma-D-glutamyl-meso-2,6-diaminopimeloyl-D-alanyl-D-alanine + ADP + phosphate + H(+) [RHEA:28374]
Member: phospho-N-acetylmuramoyl-pentapeptide-transferase (EC 2.7.8.13). Genes: mraY (ERX27_01400, A0A4V3BDJ9)
  UDP-N-acetyl-alpha-D-muramoyl-L-alanyl-gamma-D-glutamyl-meso-2,6-diaminopimeloyl-D-alanyl-D-alanine + di-trans,octa-cis-undecaprenyl phosphate = di-trans,octa-cis-undecaprenyl diphospho-N-acetyl-alpha-D-muramoyl-L-alanyl-D-glutamyl-meso-2,6-diaminopimeloyl-D-alanyl-D-alanine + UMP [RHEA:28386]
Member: undecaprenyldiphospho-muramoylpentapeptide beta-N-acetylglucosaminyltransferase (EC 2.4.1.227). Genes: murG (ERX27_07920, A0A4R6BCI4)
  di-trans,octa-cis-undecaprenyl diphospho-N-acetyl-alpha-D-muramoyl-L-alanyl-D-glutamyl-meso-2,6-diaminopimeloyl-D-alanyl-D-alanine + UDP-N-acetyl-alpha-D-glucosamine = di-trans,octa-cis-undecaprenyl diphospho-[N-acetyl-alpha-D-glucosaminyl-(1->4)]-N-acetyl-alpha-D-muramoyl-L-alanyl-D-glutamyl-meso-2,6-diaminopimeloyl-D-alanyl-D-alanine + UDP + H(+) [RHEA:31227]
Member: lipid II isoglutaminyl synthase (glutamine-hydrolyzing) (EC 6.3.5.13); glutaminase (EC 3.5.1.2). Genes: gatD (ERX27_04050, A0A4R6BEW5)
  beta-D-GlcNAc-(1->4)-Mur2Ac(oyl-L-Ala-gamma-D-Glu-L-Lys-D-Ala-D-Ala)-di-trans,octa-cis-undecaprenyl diphosphate + L-glutamine + ATP + H2O = beta-D-GlcNAc-(1->4)-Mur2Ac(oyl-L-Ala-D-isoglutaminyl-L-Lys-D-Ala-D-Ala)-di-trans,octa-cis-undecaprenyl diphosphate + L-glutamate + ADP + phosphate + H(+) [RHEA:57928]
  L-glutamine + H2O = L-glutamate + NH4(+) [RHEA:15889]
Member: lipid II isoglutaminyl synthase (glutamine-hydrolyzing) (EC 6.3.5.13). Genes: murT (ERX27_04045, A0A4R6BEZ4)
  beta-D-GlcNAc-(1->4)-Mur2Ac(oyl-L-Ala-gamma-D-Glu-L-Lys-D-Ala-D-Ala)-di-trans,octa-cis-undecaprenyl diphosphate + L-glutamine + ATP + H2O = beta-D-GlcNAc-(1->4)-Mur2Ac(oyl-L-Ala-D-isoglutaminyl-L-Lys-D-Ala-D-Ala)-di-trans,octa-cis-undecaprenyl diphosphate + L-glutamate + ADP + phosphate + H(+) [RHEA:57928]
  beta-D-GlcNAc-(1->4)-Mur2Ac(oyl-L-Ala-gamma-D-Glu-L-Lys-D-Ala-D-Ala)-di-trans,octa-cis-undecaprenyl diphosphate + ATP = beta-D-GlcNAc-(1->4)-Mur2Ac(oyl-L-Ala-gamma-D-O-P-Glu-L-Lys-D-Ala-D-Ala)-di-trans,octa-cis-undecaprenyl diphosphate + ADP [RHEA:59488]
  beta-D-GlcNAc-(1->4)-Mur2Ac(oyl-L-Ala-gamma-D-O-P-Glu-L-Lys-D-Ala-D-Ala)-di-trans,octa-cis-undecaprenyl diphosphate + NH4(+) = beta-D-GlcNAc-(1->4)-Mur2Ac(oyl-L-Ala-D-isoglutaminyl-L-Lys-D-Ala-D-Ala)-di-trans,octa-cis-undecaprenyl diphosphate + phosphate + H(+) [RHEA:57932]

Pathway: peptidoglycan biosynthesis (cell wall biogenesis) in Macrococcus brunensis.
